Root elongation

Organism: Vigna unguiculata
Source: Plant Reactome R-VUN-9675508

Inferred computationally, by protein orthology, from the curated rice pathway; names of forms and residue numbers follow that pathway's proteins.

Parent pathway: Root structure development

Steps (the source gives no order):

Step 1. Expression of ARF1
Outputs: Homologues of ARF1
Takes place in: nucleoplasm
Where:
  Homologues of ARF1 = any of Vigun10g059900.v1.2, Vigun05g116800.v1.2, Vigun06g125700.v1.2

Step 2. Expression of MKK4
Outputs: Vigun10g197500.v1.2
Takes place in: nucleoplasm

Step 3. Expression of MKK5
Outputs: Vigun10g197500.v1.2
Takes place in: mitochondrial matrix

Step 4. Expression of MPK3
Outputs: Vigun11g148400.v1.2
Takes place in: nucleoplasm

Step 5. Expression of MPK6
Outputs: Vigun03g181200.v1.2
Takes place in: nucleoplasm
Positive regulators: IAA
Where:
  IAA = indole-3-acetic acid

Participating genes (6): Vigun03g181200.v1.2, Vigun05g116800.v1.2, Vigun06g125700.v1.2, Vigun10g059900.v1.2, Vigun10g197500.v1.2, Vigun11g148400.v1.2